A KEGG organism pathway
Organism: Thermus brockianus (Prokaryotes > Bacteria > Deinococcota > Thermus)
Genes are placed on KEGG's reference pathway by orthology. The organism may not use every step.

Reactions
  L-Selenocysteine => L-Alanine + Hydrogen selenide. L-Selenocysteine + Reduced acceptor <=> Hydrogen selenide + L-Alanine + Acceptor (R03599, EC 4.4.1.16). Catalysed by cysteine desulfurase / selenocysteine lyase: A0O31_01257.
  Selenate => Adenylyl selenate. ATP + Selenate <=> Diphosphate + Adenylyl selenate (R04929, EC 2.7.7.4). Catalysed by sulfate adenylyltransferase: sat (A0O31_01823).
  L-Selenocysteine => L-Selenocystathionine. O-Phosphorylhomoserine + L-Selenocysteine <=> L-Selenocystathionine + Orthophosphate (R04944, EC 2.5.1.48). Catalysed by cystathionine gamma-synthase: A0O31_00619.
  L-Selenocystathionine => Selenohomocysteine. L-Selenocystathionine + H2O <=> Selenohomocysteine + Ammonia + Pyruvate (R04941, EC 4.4.1.13). Catalysed by cysteine-S-conjugate beta-lyase: A0O31_00890.
  Selenohomocysteine => L-Selenomethionine. Selenohomocysteine + 5-Methyltetrahydropteroyltri-L-glutamate <=> L-Selenomethionine + Tetrahydropteroyltri-L-glutamate (R09365, EC 2.1.1.13). Catalysed by 5-methyltetrahydrofolate--homocysteine methyltransferase: A0O31_02190.
  L-Selenomethionine => Selenomethionyl-tRNA(Met). ATP + L-Selenomethionine + tRNA(Met) <=> AMP + Diphosphate + Selenomethionyl-tRNA(Met) (R04773, EC 6.1.1.10). Catalysed by methionyl-tRNA synthetase: A0O31_00453.
  L-Selenocysteine => L-Selenocystathionine. O-Succinyl-L-homoserine + L-Selenocysteine <=> L-Selenocystathionine + Succinate (R04946, EC 2.5.1.48). Catalysed by cystathionine gamma-synthase: A0O31_00619.
  Selenite => Hydrogen selenide. Hydrogen selenide + 3 NADP+ + 3 H2O <=> Selenite + 3 NADPH + 5 H+ (R03596, EC 1.8.1.9). Catalysed by thioredoxin reductase (NADPH): A0O31_00948, A0O31_00879.
  Methylselenic acid => Methaneselenol. 2 NADPH + 2 H+ + Methylselenic acid <=> 2 NADP+ + 2 H2O + Methaneselenol (R09372, EC 1.8.1.9). Catalysed by thioredoxin reductase (NADPH): A0O31_00948, A0O31_00879.

This pathway is Selenocompound metabolism - Thermus brockianus.
KEGG pathway tbc00450
Class: Metabolism > Metabolism of other amino acids
